A KEGG organism pathway
Organism: Halioglobus maricola (Prokaryotes > Bacteria > other Gammaproteobacteria > Halioglobus)
Projected from a reference pathway through KEGG orthologs, so not all of it need apply to this organism.

[Reaction sequence 1]
Step 1: L-Glutamate => L-Glutamyl-tRNA(Glu). tRNA(Glu) + L-Glutamate + ATP <=> L-Glutamyl-tRNA(Glu) + Diphosphate + AMP (R05578, EC 6.1.1.17). Catalysed by glutamyl-tRNA synthetase: EY643_08755.
Step 2: L-Glutamyl-tRNA(Glu) => (S)-4-Amino-5-oxopentanoate. L-Glutamyl-tRNA(Glu) + NADPH + H+ <=> (S)-4-Amino-5-oxopentanoate + tRNA(Glu) + NADP+ (R04109, EC 1.2.1.70). Catalysed by glutamyl-tRNA reductase: EY643_03640.
Step 3: (S)-4-Amino-5-oxopentanoate => 5-Aminolevulinate. 5-Aminolevulinate <=> (S)-4-Amino-5-oxopentanoate (R02272, EC 5.4.3.8). Catalysed by glutamate-1-semialdehyde 2,1-aminomutase: hemL (EY643_01930), EY643_07175.
Step 4: 5-Aminolevulinate => Porphobilinogen. 2 5-Aminolevulinate <=> Porphobilinogen + 2 H2O (R00036, EC 4.2.1.24). Catalysed by porphobilinogen synthase: hemB (EY643_01925).
Step 5: Porphobilinogen => Hydroxymethylbilane. 4 Porphobilinogen + H2O <=> Hydroxymethylbilane + 4 Ammonia (R00084, EC 2.5.1.61). Catalysed by hydroxymethylbilane synthase: hemC (EY643_16465).
Step 6: Hydroxymethylbilane => Uroporphyrinogen III. Hydroxymethylbilane <=> Uroporphyrinogen III + H2O (R03165, EC 4.2.1.75). Catalysed by uroporphyrinogen-III synthase: EY643_16460.
Step 7: Uroporphyrinogen III => Coproporphyrinogen III. Uroporphyrinogen III <=> Coproporphyrinogen III + 4 CO2 (R03197, EC 4.1.1.37). Catalysed by uroporphyrinogen decarboxylase: EY643_18545.
Step 8: Coproporphyrinogen III => Protoporphyrinogen IX. Coproporphyrinogen III + Oxygen <=> Protoporphyrinogen IX + 2 CO2 + 2 H2O (R03220, EC 1.3.3.3). Catalysed by coproporphyrinogen III oxidase: EY643_00110. Alternatively: Coproporphyrinogen III + 2 S-Adenosyl-L-methionine <=> Protoporphyrinogen IX + 2 CO2 + 2 L-Methionine + 2 5'-Deoxyadenosine (R06895, EC 1.3.98.3). Catalysed by oxygen-independent coproporphyrinogen III oxidase: hemN (EY643_13195).
Step 9: Protoporphyrinogen IX => Protoporphyrin. Protoporphyrinogen IX + 3 Oxygen <=> Protoporphyrin + 3 Hydrogen peroxide (R03222, EC 1.3.3.4). Catalysed by protoporphyrinogen/coproporphyrinogen III oxidase: EY643_16875. Alternatively: Protoporphyrinogen IX + 3 Acceptor <=> Protoporphyrin + 3 Reduced acceptor (R12605, EC 1.3.99.-). Catalysed by protoporphyrinogen IX oxidase: EY643_01935.
Step 10: Protoporphyrin => Heme. Protoporphyrin + Fe2+ <=> Heme + 2 H+ (R00310, EC 4.98.1.1). Catalysed by protoporphyrin/coproporphyrin ferrochelatase: EY643_14805.

[Reaction sequence 2]
Step 1: L-Glutamyl-tRNA(Glu) => (S)-4-Amino-5-oxopentanoate. Reaction R04109 (EY643_03640), as in step 2 of reaction sequence 1.
Step 2: (S)-4-Amino-5-oxopentanoate => 5-Aminolevulinate. Reaction R02272 (hemL, EY643_07175), as in step 3 of reaction sequence 1.
Step 3: 5-Aminolevulinate => Porphobilinogen. Reaction R00036 (hemB), as in step 4 of reaction sequence 1.
Step 4: Porphobilinogen => Hydroxymethylbilane. Reaction R00084 (hemC), as in step 5 of reaction sequence 1.
Step 5: Hydroxymethylbilane => Uroporphyrinogen III. Reaction R03165 (EY643_16460), as in step 6 of reaction sequence 1.
Step 6: Uroporphyrinogen III => Precorrin 2. 2 S-Adenosyl-L-methionine + Uroporphyrinogen III <=> 2 S-Adenosyl-L-homocysteine + Precorrin 2 (R03194, EC 2.1.1.107). Catalysed by uroporphyrin-III C-methyltransferase / precorrin-2 dehydrogenase / sirohydrochlorin ferrochelatase: cobA (EY643_10110); uroporphyrin-III C-methyltransferase: EY643_16455.
Step 7: Precorrin 2 => Sirohydrochlorin. Precorrin 2 + NAD+ <=> Sirohydrochlorin + NADH + H+ (R03947, EC 1.3.1.76). Catalysed by uroporphyrin-III C-methyltransferase / precorrin-2 dehydrogenase / sirohydrochlorin ferrochelatase: cobA.
Step 8: Sirohydrochlorin => Siroheme. Siroheme + 2 H+ <=> Fe2+ + Sirohydrochlorin (R02864, EC 4.99.1.4). Catalysed by uroporphyrin-III C-methyltransferase / precorrin-2 dehydrogenase / sirohydrochlorin ferrochelatase: cobA.

[Reaction sequence 3 (genes listed for only part of it)]
Step 1: L-Glutamyl-tRNA(Glu) => (S)-4-Amino-5-oxopentanoate. Reaction R04109 (EY643_03640), as in step 2 of reaction sequence 1.
Step 2: (S)-4-Amino-5-oxopentanoate => 5-Aminolevulinate. Reaction R02272 (hemL, EY643_07175), as in step 3 of reaction sequence 1.
Step 3: 5-Aminolevulinate => Porphobilinogen. Reaction R00036 (hemB), as in step 4 of reaction sequence 1.
Step 4: Porphobilinogen => Hydroxymethylbilane. Reaction R00084 (hemC), as in step 5 of reaction sequence 1.
Step 5: Hydroxymethylbilane => Uroporphyrinogen III. Reaction R03165 (EY643_16460), as in step 6 of reaction sequence 1.
Step 6: Uroporphyrinogen III => Coproporphyrinogen III. Reaction R03197 (EY643_18545), as in step 7 of reaction sequence 1.
Step 7: Coproporphyrinogen III => Coproporphyrin III. Coproporphyrinogen III + 3 Oxygen <=> Coproporphyrin III + 3 Hydrogen peroxide (R04178, EC 1.3.3.15). Catalysed by protoporphyrinogen/coproporphyrinogen III oxidase: EY643_16875.
Step 8: Coproporphyrin III => Fe-coproporphyrin III. Fe-coproporphyrin III + 2 H+ <=> Coproporphyrin III + Fe2+ (R11329, EC 4.99.1.9). Catalysed by protoporphyrin/coproporphyrin ferrochelatase: EY643_14805.
Step 9: Fe-coproporphyrin III => Heme. Reaction R11522. No gene is listed for this step.

[Reaction sequence 4 (genes listed for only part of it)]
Step 1: Cob(II)yrinate a,c diamide => Adenosyl cobyrinate a,c diamide. 2 ATP + 2 Cob(II)yrinate a,c diamide + [Reduced NADPH---hemoprotein reductase] <=> 2 Triphosphate + 2 Adenosyl cobyrinate a,c diamide + [Oxidized NADPH---hemoprotein reductase] (R12184, EC 2.5.1.17). Catalysed by cob(I)alamin adenosyltransferase: cobO (EY643_08240).
Step 2: Adenosyl cobyrinate a,c diamide => Adenosyl cobyrinate hexaamide. Adenosyl cobyrinate a,c diamide + 4 L-Glutamine + 4 ATP + 4 H2O <=> Adenosyl cobyrinate hexaamide + 4 L-Glutamate + 4 Orthophosphate + 4 ADP (R05225, EC 6.3.5.10). Catalysed by adenosylcobyric acid synthase: EY643_08235.
Step 3: Adenosyl cobyrinate hexaamide => Adenosyl cobinamide. Reaction R07302. No gene is listed for this step.
Step 4: Adenosyl cobinamide => Adenosyl cobinamide phosphate. Adenosyl cobinamide + ATP <=> Adenosyl cobinamide phosphate + ADP (R05221, EC 2.7.1.156). Catalysed by adenosylcobinamide kinase / adenosylcobinamide-phosphate guanylyltransferase: cobU (EY643_08220). Alternatively: Adenosyl cobinamide + GTP <=> Adenosyl cobinamide phosphate + GDP (R06558, EC 2.7.1.156). Catalysed by adenosylcobinamide kinase / adenosylcobinamide-phosphate guanylyltransferase: cobU.
Step 5: Adenosyl cobinamide phosphate => Adenosine-GDP-cobinamide. Adenosyl cobinamide phosphate + GTP <=> Adenosine-GDP-cobinamide + Diphosphate (R05222, EC 2.7.7.62). Catalysed by adenosylcobinamide kinase / adenosylcobinamide-phosphate guanylyltransferase: cobU.
Step 6: New starting compound: Dimethylbenzimidazole => N1-(5-Phospho-alpha-D-ribosyl)-5,6-dimethylbenzimidazole. Nicotinate D-ribonucleotide + Dimethylbenzimidazole <=> Nicotinate + N1-(5-Phospho-alpha-D-ribosyl)-5,6-dimethylbenzimidazole + H+ (R04148, EC 2.4.2.21). Catalysed by nicotinate-nucleotide--dimethylbenzimidazole phosphoribosyltransferase: cobT (EY643_08215).
Step 7: N1-(5-Phospho-alpha-D-ribosyl)-5,6-dimethylbenzimidazole => alpha-Ribazole. Reaction R04594. No gene is listed for this step.
Step 8: Adenosine-GDP-cobinamide + alpha-Ribazole => Cobamide coenzyme. Cobamide coenzyme + GMP <=> Adenosine-GDP-cobinamide + alpha-Ribazole (R05223, EC 2.7.8.26). Catalysed by adenosylcobinamide-GDP ribazoletransferase: cobS (EY643_08255).

[Further reactions]
  Cob(I)yrinate a,c diamide => Adenosyl cobyrinate a,c diamide. Cob(I)yrinate a,c diamide + ATP <=> Adenosyl cobyrinate a,c diamide + Triphosphate (R05220, EC 2.5.1.17). Catalysed by cob(I)alamin adenosyltransferase: cobO.
  Uroporphyrinogen I => Coproporphyrinogen I. Uroporphyrinogen I <=> Coproporphyrinogen I + 4 CO2 (R04972, EC 4.1.1.37). Catalysed by uroporphyrinogen decarboxylase: EY643_18545.
  Fe2+ => Fe3+. Oxygen + 4 Fe2+ + 4 H+ <=> 4 Fe3+ + 2 H2O (R00078, EC 1.16.3.1). Catalysed by bacterioferritin: bfr (EY643_17735), bfr (EY643_17740).
  Heme => Heme O. Heme + H2O + trans,trans-Farnesyl diphosphate <=> Heme O + Diphosphate (R07411, EC 2.5.1.141). Catalysed by heme o synthase: EY643_00175.
  Heme O => Heme A. Heme O + H2O + 2 Acceptor <=> Heme A + 2 Reduced acceptor (R07412, EC 1.17.99.9). Catalysed by heme a synthase: EY643_15300.
  Cob(I)alamin => Cobamide coenzyme. ATP + Cob(I)alamin <=> Triphosphate + Cobamide coenzyme (R01492, EC 2.5.1.17). Catalysed by cob(I)alamin adenosyltransferase: cobO.
  Cobinamide => Adenosyl cobinamide. ATP + Cobinamide <=> Triphosphate + Adenosyl cobinamide (R07268, EC 2.5.1.17). Catalysed by cob(I)alamin adenosyltransferase: cobO.

The pathway described above: Porphyrin metabolism - Halioglobus maricola
KEGG pathway halc00860
Class: Metabolism > Metabolism of cofactors and vitamins

[Modules complete in this genome]
  Heme biosynthesis, plants and bacteria, glutamate => heme (M00121)
  Siroheme biosynthesis, glutamyl-tRNA => siroheme (M00846)
